# Tryptophan metabolism - Thermoanaerobacter sp. X514
KEGG pathway tex00380
Organism: Thermoanaerobacter sp. X514 (Prokaryotes > Bacteria > Clostridia > Thermoanaerobacter)
The steps and any description are KEGG's general ones. This genome's genes are matched to them by orthology.
Class: Metabolism > Amino acid metabolism

Reactions:
  L-Formylkynurenine => L-Kynurenine. L-Formylkynurenine + H2O <=> Formate + L-Kynurenine (R01959, EC 3.5.1.9). Catalysed by arylformamidase: Teth514_1418.
  (Indol-3-yl)acetamide => Indole-3-acetate. (Indol-3-yl)acetamide + H2O <=> Indole-3-acetate + Ammonia (R03096, EC 3.5.1.4). Catalysed by amidase: Teth514_1104.
  Formylanthranilate => Anthranilate. Formylanthranilate + H2O <=> Formate + Anthranilate (R00988, EC 3.5.1.9). Catalysed by arylformamidase: Teth514_1418.
  2-Oxoadipate => Glutaryl-CoA. 2-Oxoadipate + CoA + NAD+ <=> Glutaryl-CoA + CO2 + NADH + H+ (R01933, EC 1.2.1.-). Catalysed by dihydrolipoyl dehydrogenase: Teth514_2038, Teth514_0234.
  5-Hydroxy-N-formylkynurenine => 5-Hydroxykynurenine. 5-Hydroxy-N-formylkynurenine + H2O <=> 5-Hydroxykynurenine + Formate (R04911, EC 3.5.1.9). Catalysed by arylformamidase: Teth514_1418.
